MapMan bin: Protein modification > glycosylation > N-linked glycosylation > dolichol-phosphate-linked oligosaccharide precursor assembly > alpha-1,6 mannosyltransferase (ALG12)
Species: Vanilla planifolia
Database: MapMan bin assignment (PLAZA 5.0)
Identifier: 18.1.1.4.6
Parent bin: Protein modification > glycosylation > N-linked glycosylation > dolichol-phosphate-linked oligosaccharide precursor assembly

Genes assigned to this bin (1):
- HPP92_020680
